Organism: Solanum tuberosum
Source: MapMan bin assignment (Mercator4 v7, UniTato)

Genes assigned to this bin (9):
Soltu.DM.04G007640, Soltu.DM.10G023080, Soltu.DM.02G032230, Soltu.DM.10G023070, Soltu.DM.01G033720, Soltu.DM.09G000490, Soltu.DM.04G001150, Soltu.DM.05G023060, Soltu.DM.10G023120

MapMan bin: Lipid metabolism > glycerolipid metabolism > phosphatidate homeostasis > endoplasmic reticulum phosphatidate biosynthesis > glycerol-3-phosphate acyltransferase *(GPAT4/5/6)
Identifier: 5.2.1.2.2
Parent bin: Lipid metabolism > glycerolipid metabolism > phosphatidate homeostasis > endoplasmic reticulum phosphatidate biosynthesis
